A KEGG organism pathway
Organism: Alexandromys fortis (reed vole) (Eukaryotes > Animals > Mammals > Rodents)
Projected from a reference pathway through KEGG orthologs, so not all of it need apply to this organism.

Interactions and regulation (reference wiring, genes placed by orthology)
Key: -> activation, -| inhibition, => induced expression, =| repressed expression, --- binding, -+- dissociation, ..> indirect effect, -/- lost interaction, ... state change.
Prl group (Prl, 126501649 [PRL], 126501733 [PRL], 126501734 [PRL]) -> Prlr
Prlr -> Jak2
Jak2 -> Shc1 group (Shc1, Shc2, Shc3, Shc4)
Shc1 group -> Src; Grb2
Src -> Pik3ca group (Pik3ca, Pik3cb, Pik3cd, Pik3r2, Pik3r3, Pik3r1)
Pik3ca group -> Phosphatidylinositol-3,4,5-trisphosphate
Phosphatidylinositol-3,4,5-trisphosphate -> Akt2/Akt3/Akt1
Akt2/Akt3/Akt1 -| Foxo3 (phosphorylation)
Foxo3 => Galt
Grb2 -> Sos2/Sos1
Sos2/Sos1 -> Hras/Kras/Nras
Hras/Kras/Nras -> Raf1; Mapk8/Mapk10/Mapk9
Mapk8/Mapk10/Mapk9 -> Mapk12 group (Mapk12, Mapk11, Mapk13, Mapk14)
Mapk12 group -> Mapk1/Mapk3
Mapk1/Mapk3 -> Fos (indirect effect)
Fos => Ccnd1
Raf1 -> Map2k1/Map2k2 (phosphorylation)
Raf1 -> Pik3ca group
Raf1 -> Phosphatidylinositol-3,4,5-trisphosphate
Akt2/Akt3/Akt1 -| Gsk3b (phosphorylation)
Gsk3b -| Ccnd1 (phosphorylation)
Map2k1/Map2k2 -> Mapk1/Mapk3 (phosphorylation)
Jak2 -> Stat1 group (Stat1, Stat3, Stat5b, 126510317 [STAT5A])
Stat1 group => Ccnd1; Cish; Elf5; Csn2; Lhcgr; Esr1/Esr2; Irf1; Th; Prlr; Slc2a2; Gck; Ccnd2; Ins
Cish -| Prlr
Socs1 group (Socs1, Socs2, Socs3, Socs4, Socs5) -| Jak2; Stat1 group
Tnfrsf11a -> Nfkb1/Rela (indirect effect)
Nfkb1/Rela => Ccnd1
Cga/Lhb -> Lhcgr
Lhcgr -> Cyp17a1 (indirect effect)

Genes
Th (126498125): tyrosine 3-monooxygenase [K00501; EC 1.14.16.2]
Cyp17a1 (126504210): steroid 17-alpha-hydroxylase/17,20 lyase [K00512; EC 1.14.14.19, 1.14.14.32]
Pik3ca (126499173): phosphatidylinositol 4,5-bisphosphate 3-kinase catalytic subunit alpha isoform [K00922; EC 2.7.1.153]
Pik3cb (126499912): phosphatidylinositol 4,5-bisphosphate 3-kinase catalytic subunit beta isoform isoform X1 [K00922; EC 2.7.1.153]
Pik3cd (126508229): phosphatidylinositol 4,5-bisphosphate 3-kinase catalytic subunit delta isoform isoform X1 [K00922; EC 2.7.1.153]
Galt (126509809): galactose-1-phosphate uridylyltransferase isoform X1 [K00965; EC 2.7.7.12]
Nfkb1 (126502367): nuclear factor NF-kappa-B p105 subunit [K02580]
Pik3r2 (126491758): phosphatidylinositol 3-kinase regulatory subunit beta [K02649]
Pik3r3 (126494148): phosphatidylinositol 3-kinase regulatory subunit gamma [K02649]
Pik3r1 (126512534): phosphatidylinositol 3-kinase regulatory subunit alpha isoform X1 [K02649]
Hras (126498807): GTPase HRas [K02833]
Gsk3b (126505874): glycogen synthase kinase-3 beta [K03083; EC 2.7.11.26]
Sos2 (126508440): son of sevenless [K03099]
Sos1 (126514526): son of sevenless [K03099]
Lhcgr (126504063): lutropin-choriogonadotropic hormone receptor [K04248]
Grb2 (126500407): growth factor receptor-bound protein 2 [K04364]
Raf1 (126505550): RAF proto-oncogene serine/threonine-protein kinase isoform X1 [K04366; EC 2.7.11.1]
Map2k1 (126507499): dual specificity mitogen-activated protein kinase kinase 1 isoform X1 [K04368; EC 2.7.12.2]
Map2k2 (126489299): dual specificity mitogen-activated protein kinase kinase 2 isoform X1 [K04369; EC 2.7.12.2]
Mapk1 (126489023): mitogen-activated protein kinase 1 [K04371; EC 2.7.11.24]
Mapk3 (126515955): mitogen-activated protein kinase 3 [K04371; EC 2.7.11.24]
Fos (126515189): protein c-Fos [K04379]
Mapk8 (126500615): mitogen-activated protein kinase 8 isoform X1 [K04440; EC 2.7.11.24]
Mapk10 (126509741): mitogen-activated protein kinase 10 isoform X1 [K04440; EC 2.7.11.24]
Mapk9 (126511413): mitogen-activated protein kinase 9 isoform X1 [K04440; EC 2.7.11.24]
Mapk12 (126492719): mitogen-activated protein kinase 12 isoform X1 [K04441; EC 2.7.11.24]
Mapk11 (126492755): mitogen-activated protein kinase 11 isoform X1 [K04441; EC 2.7.11.24]
Mapk13 (126501977): mitogen-activated protein kinase 13 isoform X1 [K04441; EC 2.7.11.24]
Mapk14 (126502008): mitogen-activated protein kinase 14 isoform X1 [K04441; EC 2.7.11.24]
Jak2 (126511730): tyrosine-protein kinase JAK2 [K04447; EC 2.7.10.2]
Akt2 (126492538): RAC-beta serine/threonine-protein kinase [K04456; EC 2.7.11.1]
Akt3 (126502126): RAC-gamma serine/threonine-protein kinase isoform X1 [K04456; EC 2.7.11.1]
Akt1 (126509082): RAC-alpha serine/threonine-protein kinase [K04456; EC 2.7.11.1]
Ccnd1 (126498427): G1/S-specific cyclin-D1 [K04503]
Ins (126498130): insulin [K04526]
Stat3 (126510305): signal transducer and activator of transcription 3 isoform X1 [K04692]
Socs1 (126514821): suppressor of cytokine signaling 1 [K04694]
Socs2 (126503794): suppressor of cytokine signaling 2 [K04695]
Socs3 (126500505): suppressor of cytokine signaling 3 [K04696]
Socs4 (126513827): suppressor of cytokine signaling 4 [K04697]
Socs5 (126504130): suppressor of cytokine signaling 5 [K04698]
Cish (126500020): cytokine inducible SH2-containing protein [K04701]
Rela (126498562): transcription factor p65 isoform X1 [K04735]
Prlr (126499691): prolactin receptor isoform X1 [K05081]
Tnfrsf11a (126487114): tumor necrosis factor receptor superfamily member 11A [K05147]
126501649: prolactin-5A1-like [K05439]
126501733: prolactin-like [K05439]
126501734: prolactin-6A1-like isoform X1 [K05439]
Prl (126501878): prolactin isoform X1 [K05439]
Src (126507045): proto-oncogene tyrosine-protein kinase Src [K05704; EC 2.7.10.2]
Shc1 (126516104): SHC-transforming protein 1 [K06279]
Slc2a2 (126501434): MFS transporter, SP family, solute carrier family 2 (facilitated glucose transporter), member 2 [K07593]
Kras (126515221): GTPase KRas isoform X1 [K07827]
Nras (126510868): GTPase NRas [K07828]
Lhb (126488103): lutropin subunit beta [K08521]
Cga (126503682): glycoprotein hormones alpha chain [K08522]
Esr1 (126497559): estrogen receptor isoform X1 [K08550]
Esr2 (126508461): estrogen receptor beta isoform X1 [K08551]
Foxo3 (126487590): forkhead box protein O3 [K09408]
Irf1 (126510958): interferon regulatory factor 1 [K09444]
Ccnd2 (126488490): G1/S-specific cyclin-D2 [K10151]
Stat1 (126511873): signal transducer and activator of transcription 1-alpha/beta [K11220]
126510317: LOW QUALITY PROTEIN: signal transducer and activator of transcription 5A-like [K11223]
Stat5b (126510303): signal transducer and activator of transcription 5B isoform X1 [K11224]
Gck (126500978): hexokinase-4 isoform X1 [K12407; EC 2.7.1.2]
Elf5 (126504513): ETS-related transcription factor Elf-5 [K17101]
Csn2 (126506481): beta-casein [K17107]
Shc2 (126489227): SHC-transforming protein 2 [K17447]
Shc3 (126502881): SHC-transforming protein 3 [K17448]
Shc4 (126496689): SHC-transforming protein 4 [K17449]

The pathway described above: Prolactin signaling pathway - Alexandromys fortis (reed vole)
KEGG pathway mfot04917
Class: Organismal Systems > Endocrine system

Prolactin (PRL) is a polypeptide hormone known to be involved in a wide range of biological functions including osmoregulation, lactation, reproduction, growth and development, endocrinology and metabolism, brain and behavior, and immunomodulation. PRL mediates its action through PRLR, a transmembrane protein of the hematopoietin cytokine receptor superfamily. At the protein level, the long PRLR isoform (long-R) and several short PRLR isoforms (short-R) have been detected. Acting through the long-R, PRL activates many signaling cascades including Jak2/Stat, the major cascade, Src kinase, phosphatidylinositol-3-kinase (PI3K)/AKT, and mitogen-activated protein kinase (MAPK) pathways. PRL cannot activate Jak2/Stat5 through the short-R, but can activate pathways including MAPK and PI3K pathways.
